MapMan bin: Protein homeostasis > ubiquitin-proteasome system > ubiquitin-fold protein conjugation > ubiquitin conjugation (ubiquitylation) > ubiquitin-ligase E3 activities > RING-domain E3 ligase activities > E3 ubiquitin ligase (SNIPER)
Species: Davidia involucrata
Database: MapMan bin assignment (PLAZA 5.0)
Identifier: 19.2.2.1.4.3.9
Parent bin: Protein homeostasis > ubiquitin-proteasome system > ubiquitin-fold protein conjugation > ubiquitin conjugation (ubiquitylation) > ubiquitin-ligase E3 activities > RING-domain E3 ligase activities

Genes assigned to this bin (3):
- Dinv11520
- Dinv34146
- Dinv16655
